A KEGG organism pathway
Organism: Glycocaulis abyssi (Prokaryotes > Bacteria > Alphaproteobacteria > Glycocaulis)
Projected from a reference pathway through KEGG orthologs, so not all of it need apply to this organism.
Only part of this genome's gene assignments is listed here.

Reaction sequence 1 (genes listed for only part of it):
1) Pyruvate => (S)-2-Acetolactate. Reaction R00226.
2) (S)-2-Acetolactate <=> 3-Hydroxy-3-methyl-2-oxobutanoic acid (R05071, EC 1.1.1.86). Catalysed by ketol-acid reductoisomerase: ilvC (AB6B38_05450), ilvC (AB6B38_12550).
3) 3-Hydroxy-3-methyl-2-oxobutanoic acid <=> (R)-2,3-Dihydroxy-3-methylbutanoate. (R)-2,3-Dihydroxy-3-methylbutanoate + NADP+ <=> 3-Hydroxy-3-methyl-2-oxobutanoic acid + NADPH + H+ (R04440, EC 1.1.1.86). Catalysed by ketol-acid reductoisomerase: ilvC.
- Alternative to steps 2-3: (S)-2-Acetolactate => (R)-2,3-Dihydroxy-3-methylbutanoate. (R)-2,3-Dihydroxy-3-methylbutanoate + NADP+ <=> (S)-2-Acetolactate + NADPH + H+ (R04439, EC 1.1.1.86). Catalysed by ketol-acid reductoisomerase: ilvC.
4) (R)-2,3-Dihydroxy-3-methylbutanoate => 3-Methyl-2-oxobutanoic acid. (R)-2,3-Dihydroxy-3-methylbutanoate <=> 3-Methyl-2-oxobutanoic acid + H2O (R04441, EC 4.2.1.9). Catalysed by dihydroxy-acid dehydratase: ilvD (AB6B38_12520).
5) 3-Methyl-2-oxobutanoic acid => L-Valine. L-Valine + 2-Oxoglutarate <=> 3-Methyl-2-oxobutanoic acid + L-Glutamate (R01214, EC 2.6.1.42). Catalysed by branched-chain amino acid aminotransferase: AB6B38_01555, AB6B38_12570.
6) New starting compound: 2-Oxobutanoate => (S)-2-Aceto-2-hydroxybutanoate. Reaction R08648.
7) (S)-2-Aceto-2-hydroxybutanoate <=> (R)-3-Hydroxy-3-methyl-2-oxopentanoate (R05069, EC 1.1.1.86). Catalysed by ketol-acid reductoisomerase: ilvC.
8) (R)-3-Hydroxy-3-methyl-2-oxopentanoate <=> (R)-2,3-Dihydroxy-3-methylpentanoate. (R)-2,3-Dihydroxy-3-methylpentanoate + NADP+ <=> (R)-3-Hydroxy-3-methyl-2-oxopentanoate + NADPH + H+ (R05068, EC 1.1.1.86). Catalysed by ketol-acid reductoisomerase: ilvC.
9) (R)-2,3-Dihydroxy-3-methylpentanoate => (S)-3-Methyl-2-oxopentanoic acid. (R)-2,3-Dihydroxy-3-methylpentanoate <=> (S)-3-Methyl-2-oxopentanoic acid + H2O (R05070, EC 4.2.1.9). Catalysed by dihydroxy-acid dehydratase: ilvD.
10) (S)-3-Methyl-2-oxopentanoic acid => L-Isoleucine. L-Isoleucine + 2-Oxoglutarate <=> (S)-3-Methyl-2-oxopentanoic acid + L-Glutamate (R02199, EC 2.6.1.42). Catalysed by branched-chain amino acid aminotransferase: AB6B38_01555, AB6B38_12570.

Reaction sequence 2:
1) 3-Methyl-2-oxobutanoic acid + Acetyl-CoA => alpha-Isopropylmalate. alpha-Isopropylmalate + CoA <=> Acetyl-CoA + 3-Methyl-2-oxobutanoic acid + H2O (R01213, EC 2.3.3.13). Catalysed by 2-isopropylmalate synthase: AB6B38_12565.
2) alpha-Isopropylmalate <=> (2R,3S)-3-Isopropylmalate. alpha-Isopropylmalate <=> 2-Isopropylmaleate + H2O (R03968, EC 4.2.1.33). Catalysed by 3-isopropylmalate/(R)-2-methylmalate dehydratase large subunit: leuC (AB6B38_12575); 3-isopropylmalate/(R)-2-methylmalate dehydratase small subunit: leuD (AB6B38_12580). Then: (2R,3S)-3-Isopropylmalate <=> 2-Isopropylmaleate + H2O (R04001, EC 4.2.1.33). Catalysed by 3-isopropylmalate/(R)-2-methylmalate dehydratase large subunit: leuC; 3-isopropylmalate/(R)-2-methylmalate dehydratase small subunit: leuD.
3) (2R,3S)-3-Isopropylmalate => 4-Methyl-2-oxopentanoate. (2R,3S)-3-Isopropylmalate + NAD+ <=> (2S)-2-Isopropyl-3-oxosuccinate + NADH + H+ (R04426, EC 1.1.1.85). Catalysed by 3-isopropylmalate dehydrogenase: leuB (AB6B38_02670). Then: 4-Methyl-2-oxopentanoate + CO2 <=> (2S)-2-Isopropyl-3-oxosuccinate (R01652). Non-enzymatic.

Reaction sequence 3 (genes listed for only part of it):
1) Pyruvate => (R)-2-Methylmalate. Reaction R07399.
2) (R)-2-Methylmalate => 2-Methylmaleate. (R)-2-Methylmalate <=> 2-Methylmaleate + H2O (R03896, EC 4.2.1.35). Catalysed by 3-isopropylmalate/(R)-2-methylmalate dehydratase large subunit: leuC; 3-isopropylmalate/(R)-2-methylmalate dehydratase small subunit: leuD.
3) 2-Methylmaleate => D-erythro-3-Methylmalate. 2-Methylmaleate + H2O <=> D-erythro-3-Methylmalate (R03898, EC 4.2.1.35). Catalysed by 3-isopropylmalate/(R)-2-methylmalate dehydratase large subunit: leuC; 3-isopropylmalate/(R)-2-methylmalate dehydratase small subunit: leuD.
4) D-erythro-3-Methylmalate => 2-Oxobutanoate. 2-Oxobutanoate + CO2 + NADH + H+ <=> D-erythro-3-Methylmalate + NAD+ (R00994, EC 1.1.1.85). Catalysed by 3-isopropylmalate dehydrogenase: leuB.

Further reactions:
- 3-Methyl-2-oxobutanoic acid => L-Valine. L-Valine + H2O + NAD+ <=> 3-Methyl-2-oxobutanoic acid + Ammonia + NADH + H+ (R01434, EC 1.4.1.9). Catalysed by leucine dehydrogenase: AB6B38_00340.
- (S)-3-Methyl-2-oxopentanoic acid => L-Isoleucine. L-Isoleucine + NAD+ + H2O <=> (S)-3-Methyl-2-oxopentanoic acid + Ammonia + NADH + H+ (R02196, EC 1.4.1.9). Catalysed by leucine dehydrogenase: AB6B38_00340.
- L-Leucine <=> 4-Methyl-2-oxopentanoate. L-Leucine + H2O + NAD+ <=> 4-Methyl-2-oxopentanoate + Ammonia + NADH + H+ (R01088, EC 1.4.1.9). Catalysed by leucine dehydrogenase: AB6B38_00340.
- L-Leucine <=> 4-Methyl-2-oxopentanoate. L-Leucine + 2-Oxoglutarate <=> 4-Methyl-2-oxopentanoate + L-Glutamate (R01090, EC 2.6.1.42). Catalysed by branched-chain amino acid aminotransferase: AB6B38_01555, AB6B38_12570.

The pathway described above: Valine, leucine and isoleucine biosynthesis - Glycocaulis abyssi
KEGG pathway gaby00290
Class: Metabolism > Amino acid metabolism

Modules complete in this genome:
- Valine/isoleucine biosynthesis, pyruvate => valine / 2-oxobutanoate => isoleucine (M00019)
- Isoleucine biosynthesis, threonine => 2-oxobutanoate => isoleucine (M00570)
- Leucine biosynthesis, 2-oxoisovalerate => 2-oxoisocaproate (M00432)
